Organism: Mesorhizobium waimense. Proteins placed by automatic annotation (unreviewed entries).

Sub-pathway: L-glutamate 5-semialdehyde from L-glutamate
Step 1 of 2: glutamate 5-kinase (EC 2.7.2.11). Genes: proB (D3227_28015, A0A3A5KC70)
  L-glutamate + ATP = L-glutamyl 5-phosphate + ADP [RHEA:14877]
Step 2 of 2: glutamate-5-semialdehyde dehydrogenase (EC 1.2.1.41). Genes: proA (D3227_28010, A0A3A5KHB9)
  L-glutamate 5-semialdehyde + phosphate + NADP(+) = L-glutamyl 5-phosphate + NADPH + H(+) [RHEA:19541]

Sub-pathway: L-proline from L-glutamate 5-semialdehyde
Step 1 of 1: pyrroline-5-carboxylate reductase (EC 1.5.1.2). Genes: proC (D3227_22595, A0A3A5KQ92)
  L-proline + NADP(+) = (S)-1-pyrroline-5-carboxylate + NADPH + 2 H(+) [RHEA:14109]
  L-proline + NAD(+) = (S)-1-pyrroline-5-carboxylate + NADH + 2 H(+) [RHEA:14105]

Pathway: L-proline biosynthesis (amino-acid biosynthesis) in Mesorhizobium waimense.
